# Carbon fixation in photosynthetic organisms - Candidatus Methylopumilus rimovensis
KEGG pathway mrk00710
Organism: Candidatus Methylopumilus rimovensis (Prokaryotes > Bacteria > Betaproteobacteria > Methylopumilus)
The steps and any description are KEGG's general ones. This genome's genes are matched to them by orthology.
Only part of this genome's gene assignments is listed here.
Class: Metabolism > Energy metabolism

[Reactions]
  3-Phospho-D-glycerate => 3-Phospho-D-glyceroyl phosphate. ATP + 3-Phospho-D-glycerate <=> ADP + 3-Phospho-D-glyceroyl phosphate (R01512, EC 2.7.2.3). Catalysed by phosphoglycerate kinase: FIT61_01425.
  3-Phospho-D-glyceroyl phosphate => D-Glyceraldehyde 3-phosphate. D-Glyceraldehyde 3-phosphate + Orthophosphate + NAD+ <=> 3-Phospho-D-glyceroyl phosphate + NADH + H+ (R01061, EC 1.2.1.12). Catalysed by glyceraldehyde 3-phosphate dehydrogenase (phosphorylating): gap (FIT61_01420).
  D-Fructose 6-phosphate + D-Glyceraldehyde 3-phosphate <=> D-Erythrose 4-phosphate + D-Xylulose 5-phosphate (R01067, EC 2.2.1.1). Catalysed by transketolase: tkt (FIT61_01415).
  D-Erythrose 4-phosphate + D-Fructose 6-phosphate => Sedoheptulose 7-phosphate + D-Glyceraldehyde 3-phosphate. Sedoheptulose 7-phosphate + D-Glyceraldehyde 3-phosphate <=> D-Erythrose 4-phosphate + D-Fructose 6-phosphate (R08575, EC 2.2.1.2). Catalysed by transaldolase: tal (FIT61_03005).
  Sedoheptulose 7-phosphate + D-Glyceraldehyde 3-phosphate <=> D-Ribose 5-phosphate + D-Xylulose 5-phosphate (R01641, EC 2.2.1.1). Catalysed by transketolase: tkt.
  D-Ribose 5-phosphate <=> D-Ribulose 5-phosphate (R01056, EC 5.3.1.6). Catalysed by ribose 5-phosphate isomerase A: rpiA (FIT61_03855), rpiA (FIT61_06365).
